Organism: Manihot esculenta
Source: MapMan bin assignment (MapMan store resource 540)

Genes assigned to this bin (2):
- LOC110623754 (syntaxin-61)
- LOC110620459 (syntaxin-61)

MapMan bin: Vesicle trafficking > multi-pathway trafficking regulation > target membrane fusion > SNARE membrane fusion complexes > Qc-type SNARE components > SYP6-group component
Identifier: 22.5.3.1.4.2
Parent bin: Vesicle trafficking > multi-pathway trafficking regulation > target membrane fusion > SNARE membrane fusion complexes > Qc-type SNARE components
